AMP biosynthesis via salvage pathway in Bradyrhizobium diazoefficiens USDA 110

Class: Purine metabolism. Proteins placed by automatic annotation (unreviewed entries).

Sub-pathway: AMP from ADP
Step 1 of 1: adenylate kinase (EC 2.7.4.3). Genes: adk (bll5379, Q89JA5)
  AMP + ATP = 2 ADP [RHEA:12973]
